One subsystem of phaeogem Aureococcus anophagefferens, a genome-scale metabolic model of Aureococcus anophagefferens: 3 reactions and 5 genes.

reaction | equation | compartment | EC | gene rule | PMID
Ornithine--oxo-glutarate aminotransferase | L-ornithine + 2-oxoglutarate <=> L-glutamate + L-glutamate-5-semialdehyde | cytosol | - | (EGB07547) or (EGB07202) | -
L-glutamate 5-semialdehyde dehydratase (spontaneous) | H+ + H2O + (S)-1-pyrroline-5-carboxylate <=> L-glutamate-5-semialdehyde | cytosol | - | - | -
L-Proline:NAD+ 5-oxidoreductase | (S)-1-pyrroline-5-carboxylate + NAD(P)H + 2 H+ => L-proline + NAD(P)+ | cytosol | - | (EGB07992) or (EGB02330) or (EGB13189) | -

Genes: EGB07547, EGB07202, EGB07992, EGB02330, EGB13189

Subsystem: L-proline biosynthesis III